Hydrogen sulfide biosynthesis in Halostreptopolyspora alba

Class: Sulfur metabolism. Proteins placed by automatic annotation (unreviewed entries).

Sub-pathway: sulfite from sulfate
Step 2 of 3: adenylyl-sulfate kinase (EC 2.7.1.25). Genes: cysC (EFW17_17915, A0A3N0E4V5)
  adenosine 5'-phosphosulfate + ATP = 3'-phosphoadenylyl sulfate + ADP + H(+) [RHEA:24152]
